# Protein export - Phasianus colchicus (Ring-necked pheasant)
KEGG pathway pcoc03060
Organism: Phasianus colchicus (Ring-necked pheasant) (Eukaryotes > Animals > Birds > Galliformes)
The steps and any description are KEGG's general ones. This genome's genes are matched to them by orthology.
Class: Genetic Information Processing > Folding, sorting and degradation

[Genes]
SRP54 (116229362): signal recognition particle 54 kDa protein [K03106; EC 3.6.5.4]
SEC61A1 (116238183): protein transport protein Sec61 subunit alpha [K10956]
SEC61A2 (116241137): protein transport protein Sec61 subunit alpha isoform X1 [K10956]
SEC61G (116232772): protein transport protein Sec61 subunit gamma [K07342]
SEC62 (116243411): translocation protein SEC62 [K12275]
SEC63 (116240806): translocation protein SEC63 homolog [K09540]
HSPA5 (116234394): endoplasmic reticulum chaperone BiP [K09490; EC 5.6.1.10]
SRP9 (116231026): signal recognition particle 9 kDa protein [K03109]
SRP14 (116229302): signal recognition particle 14 kDa protein [K03104]
SRP72 (116231144): signal recognition particle subunit SRP72 [K03108]
UBA7 (116241111): ubiquitin-like modifier-activating enzyme 7 [K03108]
SRP68 (116232605): signal recognition particle subunit SRP68 [K03107]
SRP19 (116239729): signal recognition particle 19 kDa protein [K03105]
SRPRA (116233045): signal recognition particle receptor subunit alpha [K13431]
GET3 (116243066): ATPase ASNA1 [K01551; EC 7.3.2.7, 7.3.-.-]
GET4 (116237563): Golgi to ER traffic protein 4 homolog isoform X1 [K23387]
UBL4A (116241851): ubiquitin-like protein 4A [K23388]
SGTA (116235779): small glutamine-rich tetratricopeptide repeat-containing protein alpha [K16365]
GET1 (116242131): tail-anchored protein insertion receptor WRB [K22384]
TMEM208 (116243828): transmembrane protein 208 [K27164]
SPCS3 (116231074): signal peptidase complex subunit 3 [K12948; EC 3.4.-.-]
SEC11C (116239176): signal peptidase complex catalytic subunit SEC11C [K13280; EC 3.4.21.89]
SEC11A (116244487): signal peptidase complex catalytic subunit SEC11A [K13280; EC 3.4.21.89]
IMMP1L (116237960): mitochondrial inner membrane protease subunit 1 [K09647; EC 3.4.21.-]
IMMP2L (116244143): mitochondrial inner membrane protease subunit 2 isoform X1 [K09648; EC 3.4.21.-]
